Spectrin alpha chain, non-erythrocytic 1 (Sptan1, UniProt Q9CT05)

Organism: Mus musculus

Regulation
Caspase-3 activates (+) Spectrin alpha chain, non-erythrocytic 1

Function
Fodrin, which seems to be involved in secretion, interacts with calmodulin in a calcium-dependent manner and is thus candidate for the calcium-dependent movement of the cytoskeleton at the membrane.